Cell cycle organisation > germline development > gamete fusion > gamete fusion factor (DMP8-9)
Trifolium pratense, MapMan bin assignment (PLAZA 5.0)

Identifier: 13.7.2.2
Parent bin: Cell cycle organisation > germline development > gamete fusion

Genes assigned to this bin (1):
- TPR.G24458
